Urea cycle in Sinorhizobium glycinis

Class: Nitrogen metabolism. Proteins placed by automatic annotation (unreviewed entries).

Sub-pathway: L-ornithine and urea from L-arginine
Step 1 of 1: arginase (EC 3.5.3.1). Genes: AU381_08440 (A0A178XV66)
  L-arginine + H2O = urea + L-ornithine [RHEA:20569]
